Photosynthesis > photophosphorylation > photosystem II > photosynthetic acclimation > regulatory phosphorylation > protein kinase (STN7)
Populus trichocarpa, MapMan bin assignment (PLAZA 5.0)

Identifier: 1.1.1.5.1.1
Parent bin: Photosynthesis > photophosphorylation > photosystem II > photosynthetic acclimation > regulatory phosphorylation

Genes assigned to this bin (1):
- LOC7483929 (serine/threonine-protein kinase STN7, chloroplastic)
